(R)-pantothenate biosynthesis in Viridibacillus arvi

Class: Cofactor biosynthesis. Proteins placed by automatic annotation (unreviewed entries).

Sub-pathway: (R)-pantoate from 3-methyl-2-oxobutanoate
Step 1 of 2: 3-methyl-2-oxobutanoate hydroxymethyltransferase (EC 2.1.2.11). Genes: panB (AMD00_11580, A0A0M0LEB2)
  (6R)-5,10-methylene-5,6,7,8-tetrahydrofolate + 3-methyl-2-oxobutanoate + H2O = 2-dehydropantoate + (6S)-5,6,7,8-tetrahydrofolate [RHEA:11824]
Step 2 of 2: 2-dehydropantoate 2-reductase (EC 1.1.1.169). Genes: AMD00_13485 (A0A0M0LE94)
  (R)-pantoate + NADP(+) = 2-dehydropantoate + NADPH + H(+) [RHEA:16233]

Sub-pathway: beta-alanine from L-aspartate
Step 1 of 1: aspartate 1-decarboxylase (EC 4.1.1.11). Genes: panD (AMD00_11570, A0A0M0LDK8)
  L-aspartate + H(+) = beta-alanine + CO2 [RHEA:19497]

Sub-pathway: (R)-pantothenate from (R)-pantoate and beta-alanine
Step 1 of 1: pantoate--beta-alanine ligase (AMP-forming) (EC 6.3.2.1). Genes: panC (AMD00_11575, A0A0M0LDQ5)
  (R)-pantoate + beta-alanine + ATP = (R)-pantothenate + AMP + diphosphate + H(+) [RHEA:10912]
